Organism: Balaeniceps rex. Proteins placed by automatic annotation (unreviewed entries).

Sub-pathway: (R)-lactate from methylglyoxal
Step 1 of 2: lactoylglutathione lyase (EC 4.4.1.5). Genes: Glo1 (BALREX_R03314, A0A7L2UAI8)
  (R)-S-lactoylglutathione = methylglyoxal + glutathione [RHEA:19069]

Pathway: methylglyoxal degradation (secondary metabolite metabolism) in Balaeniceps rex.
